A KEGG organism pathway
Organism: Neisseria dumasiana (Prokaryotes > Bacteria > Betaproteobacteria > Neisseria)
The steps and any description are KEGG's general ones. This genome's genes are matched to them by orthology.

Genes
LVJ88_00625: fimbria/pilus outer membrane usher protein [K07347]

This pathway is Pertussis - Neisseria dumasiana.
KEGG pathway ndu05133
Class: Human Diseases > Infectious disease: bacterial
